Organism: Solanum lycopersicum
Source: MapMan bin assignment (MapMan store resource 539)

Genes assigned to this bin (1):
- LOC101264146 (uncharacterized LOC101264146)

MapMan bin: Vesicle trafficking > multi-pathway trafficking regulation > vesicle tethering > TRAPP-III-complex-specific components > component TRAPPC8/TRS85
Identifier: 22.5.2.7.1
Parent bin: Vesicle trafficking > multi-pathway trafficking regulation > vesicle tethering > TRAPP-III-complex-specific components
